C4 acid pathway in Eutrema salsugineum

Class: Photosynthesis. Proteins placed by automatic annotation (unreviewed entries).

Member: alanine--glyoxylate transaminase (EC 2.6.1.44); glycine transaminase (EC 2.6.1.4). Genes: EUTSA_v10007514mg (V4L3V7), EUTSA_v10018474mg (V4MAF2)
  glyoxylate + L-alanine = glycine + pyruvate [RHEA:24248]
  glycine + 2-oxoglutarate = glyoxylate + L-glutamate [RHEA:14089]
Other members. Genes: EUTSA_v10019459mg (V4KKY7), EUTSA_v10007290mg (V4L5Q3), EUTSA_v10007514mg (V4MRP7)
